A KEGG organism pathway
Organism: Solibaculum mannosilyticum (Prokaryotes > Bacteria > Clostridia > Solibaculum)
Genes are placed on KEGG's reference pathway by orthology. The organism may not use every step.
Only part of this genome's gene assignments is listed here.

[Reactions]
  Ammonia => L-Glutamine. ATP + L-Glutamate + Ammonia <=> ADP + Orthophosphate + L-Glutamine (R00253, EC 6.3.1.2). Catalysed by glutamine synthetase: C12CBH8_20690.
  L-Glutamate <=> Ammonia. L-Glutamate + NADP+ + H2O <=> 2-Oxoglutarate + Ammonia + NADPH + H+ (R00248, EC 1.4.1.13). Catalysed by glutamate synthase (NADPH) small chain: aspB (C12CBH8_16220), gltD (C12CBH8_20670).
  L-Glutamine => L-Glutamate. 2 L-Glutamate + NADP+ <=> L-Glutamine + 2-Oxoglutarate + NADPH + H+ (R00114, EC 1.4.1.13). Catalysed by glutamate synthase (NADPH) small chain: aspB, gltD.
  Hydroxylamine => Ammonia. Ammonia + NAD+ + H2O <=> Hydroxylamine + NADH + H+ (R00143, EC 1.7.99.1). Catalysed by hydroxylamine reductase: hcp (C12CBH8_14390).

Name of this pathway: Nitrogen metabolism - Solibaculum mannosilyticum
KEGG pathway sman00910
Class: Metabolism > Energy metabolism
